# Redox homeostasis > thiol-based redox regulation > thioredoxin reductase activities

Organism: Vaccinium macrocarpon
Source: MapMan bin assignment (PLAZA 5.0)

Redox homeostasis > thiol-based redox regulation > thioredoxin reductase activities > NADPH-dependent thioredoxin reductase (2):
vmacro20603, vmacro07834

Redox homeostasis > thiol-based redox regulation > thioredoxin reductase activities > ferredoxin-dependent thioredoxin reductase (FTR) complex (2):
- vmacro13683
- vmacro05790

Identifier: 10.4.1
Parent bin: Redox homeostasis > thiol-based redox regulation
Child terms with annotated genes: Redox homeostasis > thiol-based redox regulation > thioredoxin reductase activities > NADPH-dependent thioredoxin reductase (2); Redox homeostasis > thiol-based redox regulation > thioredoxin reductase activities > ferredoxin-dependent thioredoxin reductase (FTR) complex (2)
